Pathway: Linoleic acid metabolism - Flavobacterium fluviale
KEGG pathway ffl00591
Organism: Flavobacterium fluviale (Prokaryotes > Bacteria > Bacteroidota > Flavobacterium)
Projected from a reference pathway through KEGG orthologs, so not all of it need apply to this organism.
Class: Metabolism > Lipid metabolism

Reactions:
- Phosphatidylcholine => Linoleate. Phosphatidylcholine + H2O <=> 1-Acyl-sn-glycero-3-phosphocholine + Linoleate (R07064, EC 3.1.1.4). Catalysed by phospholipase A1/A2: HYN86_18635.
- Linoleate => (6Z,9Z,12Z)-Octadecatrienoic acid. Linoleate + 2 Reduced ferredoxin + Oxygen + 2 H+ <=> (6Z,9Z,12Z)-Octadecatrienoic acid + 2 Oxidized ferredoxin + 2 H2O (R07063, EC 1.14.19.46). Catalysed by sn-1 linoleoyl-lipid 6-desaturase: HYN86_18615, HYN86_08210.
